NAD biosynthesis in Qiania dongpingensis NSJ-38

Genome GCF_014337195.1 (Clostridia); 4 of 9 orthologous groups present.

- PncB, Nicotinate phosphoribosyltransferase (COG1488; EC 6.3.4.21): H9Q78_RS07330 (WP_249300575.1, 490 aa)
  5-phospho-alpha-D-ribose 1-diphosphate + nicotinate + ATP + H2O = nicotinate beta-D-ribonucleotide + ADP + phosphate + diphosphate
- NadD, Nicotinate mononucleotide adenylyltransferase (COG1057; EC 2.7.7.18): H9Q78_RS01065 (WP_249303041.1, 208 aa)
  nicotinate beta-D-ribonucleotide + ATP + H(+) = deamido-NAD(+) + diphosphate
- NadE, NAD+ synthase (COG0171; EC 6.3.1.5): H9Q78_RS04905 (WP_249303938.1, 648 aa)
  deamido-NAD(+) + NH4(+) + ATP = AMP + diphosphate + NAD(+) + H(+)
- PncC, Nicotinamide mononucleotide deamidase (COG1546; EC 3.5.1.42): H9Q78_RS01580 (WP_249303214.1, 417 aa)
  beta-nicotinamide D-ribonucleotide + H2O = nicotinate beta-D-ribonucleotide + NH4(+)
Not found in this genome: NadB (COG0029), NadA (COG0379), NadC (COG0157), NadR (COG1056), NadR3 (COG3172)
